# Phytohormone action > abscisic acid > perception and signalling > receptor activities

Organism: Populus trichocarpa
Source: MapMan bin assignment (PLAZA 5.0)

Phytohormone action > abscisic acid > perception and signalling > receptor activities > cytoplasm-localized receptor complex (17):
LOC18094169, LOC18096970, LOC7453841, LOC7463721, LOC7463747, LOC7464619, LOC7465313, LOC7470679, LOC7470707, LOC7472448, LOC7472711, LOC7478176, LOC7485222, LOC7487337, LOC7488718, LOC7492771, LOC7497243

Phytohormone action > abscisic acid > perception and signalling > receptor activities > recruitment factor (CAR) (5):
LOC7459775 LOC7493547 LOC18099381 LOC7493491 LOC7488409

Phytohormone action > abscisic acid > perception and signalling > receptor activities > regulatory phosphatase positive regulator (EAR1) (2):
- LOC7491117 (protein FAF-like, chloroplastic)
- LOC7475136 (protein FAF-like, chloroplastic)

Phytohormone action > abscisic acid > perception and signalling > receptor activities > plasma membrane-localized receptor (GTG) (2):
- LOC7465629 (GPCR-type G protein 2)
- Potri.019G042201

Identifier: 11.1.2.1
Parent bin: Phytohormone action > abscisic acid > perception and signalling
Child terms with annotated genes: Phytohormone action > abscisic acid > perception and signalling > receptor activities > cytoplasm-localized receptor complex (17); Phytohormone action > abscisic acid > perception and signalling > receptor activities > recruitment factor (CAR) (5); Phytohormone action > abscisic acid > perception and signalling > receptor activities > regulatory phosphatase positive regulator (EAR1) (2); Phytohormone action > abscisic acid > perception and signalling > receptor activities > plasma membrane-localized receptor (GTG) (2)
